EMBL GEMs Actinoplanes regularis DSM 43151: Propanoate metabolism
Organism: Actinoplanes regularis DSM 43151
3 reactions and 12 genes.
The model file names no subsystems; reactions are grouped by the subsystem or pathway that their identifiers have in BiGG, VMH, KEGG or MetaCyc, so a group may be only a fragment of its pathway.

- ATP + CoA + Propionate (n-C3:0) -> AMP + Propanoyl-CoA + Diphosphate in the cytosol. Acetyl-CoA synthase (propionate) (EC 6.2.1.17), encoded by WP_089291062.1 or WP_089295975.1 or WP_089298869.1.
- ATP + Bicarbonate + Propanoyl-CoA -> ADP + H+ + (S)-Methylmalonyl-CoA + Phosphate in the cytosol. Propionyl-CoA carboxylase (EC 6.4.1.3), encoded by WP_089297929.1 or WP_089298929.1 or (WP_089291619.1 and WP_089296664.1) or (WP_089292668.1 and WP_089299080.1) or (WP_089295011.1 and WP_089296664.1).
- CoA + NAD+ + (S)-Methylmalonate semialdehyde -> CO2 + NADH + Propanoyl-CoA in the cytosol. (S)-Methylmalonate semialdehyde:NAD+ oxidoreductase (CoA-propanoylating) (EC 1.2.1.27), encoded by WP_089294953.1 or WP_089297763.1.

Genes: WP_089291062.1, WP_089295975.1, WP_089298869.1, WP_089294953.1, WP_089297763.1, WP_089297929.1, WP_089298929.1, WP_089291619.1, WP_089296664.1, WP_089292668.1, WP_089299080.1, WP_089295011.1